Pathway: Styrene degradation - Desulfoluna limicola
KEGG pathway dek00643
Organism: Desulfoluna limicola (Prokaryotes > Bacteria > Thermodesulfobacteriota > Desulfoluna)
Projected from a reference pathway through KEGG orthologs, so not all of it need apply to this organism.
Class: Metabolism > Xenobiotics biodegradation and metabolism

Reactions:
  Acrylic acid => Propenoyl-CoA. Acetyl-CoA + Acrylic acid <=> Acetate + Propenoyl-CoA (R05509, EC 2.8.3.12). Catalysed by glutaconate CoA-transferase, subunit A: DSLASN_22490; glutaconate CoA-transferase, subunit B: gctB (DSLASN_22480).
  Lactoyl-CoA => (S)-Lactate. Lactoyl-CoA + Acetate <=> (S)-Lactate + Acetyl-CoA (R05508, EC 2.8.3.1). Catalysed by propionate CoA-transferase: DSLASN_14450, DSLASN_33460, DSLASN_33790.
  Acrylamide => Acrylic acid. Acrylic acid + Ammonia <=> Acrylamide + H2O (R05551, EC 3.5.1.4). Catalysed by amidase: gatA_1 (DSLASN_10600).
  2-Phenylacetamide => Phenylacetic acid. 2-Phenylacetamide + H2O <=> Phenylacetic acid + Ammonia (R02540, EC 3.5.1.4). Catalysed by amidase: gatA_1.
